A KEGG organism pathway
Organism: Dactylosporangium vinaceum NRRL B-16297 (Prokaryotes > Bacteria > Actinomycetota > Dactylosporangium)
Derived from the reference map by orthology, which does not show that the pathway is active here.

Genes
Dvina_21180: DUF4981 domain-containing protein [K01190; EC 3.2.1.23]
Dvina_25150: beta-N-acetylhexosaminidase [K12373; EC 3.2.1.52]
Dvina_42790: beta-N-acetylhexosaminidase [K12373; EC 3.2.1.52]
Dvina_33430: glycoside hydrolase family 2 protein [K01192; EC 3.2.1.25]
Dvina_35825: glycoside hydrolase family 2 protein [K01192; EC 3.2.1.25]
Dvina_38190: glycoside hydrolase family 2 protein [K01192; EC 3.2.1.25]
Dvina_24445: alpha-L-fucosidase [K01206; EC 3.2.1.51]
Dvina_38920: glycoside hydrolase family 95 protein [K15923; EC 3.2.1.51]
Dvina_15265: ricin-type beta-trefoil lectin domain protein [K01201; EC 3.2.1.45]
Dvina_35285: discoidin domain-containing protein [K01201; EC 3.2.1.45]
Dvina_35290: RICIN domain-containing protein [K01201; EC 3.2.1.45]
Dvina_39645: carbohydrate-binding protein [K01201; EC 3.2.1.45]

Name of this pathway: Other glycan degradation - Dactylosporangium vinaceum NRRL B-16297
KEGG pathway dvc00511
Class: Metabolism > Glycan biosynthesis and metabolism
